Organism: Pan troglodytes
Source: TargetScanHuman 8.0
Method: default predictions from seed matches in 3' UTRs; a lower score predicts stronger repression; sites lie in this species' sequence aligned to the human 3' UTR, and genes are matched by the human symbol

Cumulative weighted context++ score -0.4 or lower (19):
ADGRG6, BLCAP, CCNT2, EREG, FAM229B, GPR22, H3-3B, KRABD2, LPAR4, MFAP3, MIPOL1, NIPAL1, NKAIN2, NKX2-5, PKP4, SOAT1, TOR1AIP1, TYMS, YY1

Score from -0.4 to -0.2 (82):
- KCNK3 (potassium two pore domain channel subfamily K member 3)
- ARL4C (ADP ribosylation factor like GTPase 4C)
- RAD51L3-RFFL
- PRPF31 (pre-mRNA processing factor 31)
- DCK (deoxycytidine kinase)
- C4orf46
- SLC39A6 (solute carrier family 39 member 6)
- CTNNBIP1 (catenin beta interacting protein 1)
- DBT (dihydrolipoamide branched chain transacylase E2)
- FABP3 (fatty acid binding protein 3)
- CTH (cystathionine gamma-lyase)
- ALX1 (ALX homeobox 1)
- RFFL (ring finger and FYVE like domain containing E3 ubiquitin protein ligase)
- GMEB1 (glucocorticoid modulatory element binding protein 1)
- ASXL2 (ASXL transcriptional regulator 2)
- HIGD1A (HIG1 hypoxia inducible domain family member 1A)
- ZPBP2 (zona pellucida binding protein 2)
- RAB2A (RAB2A, member RAS oncogene family)
- GLP1R (glucagon like peptide 1 receptor)
- ZBTB34 (zinc finger and BTB domain containing 34)
- ALKBH8 (alkB homolog 8, tRNA methyltransferase)
- XIAP (X-linked inhibitor of apoptosis)
- SRSF6 (serine and arginine rich splicing factor 6)
- SMC5 (structural maintenance of chromosomes 5)
- WNK1 (WNK lysine deficient protein kinase 1)
- WDR44 (WD repeat domain 44)
- USP1 (ubiquitin specific peptidase 1)
- PPP1R1C (protein phosphatase 1 regulatory inhibitor subunit 1C)
- KCNJ6 (potassium inwardly rectifying channel subfamily J member 6)
- PDP1 (pyruvate dehydrogenase phosphatase catalytic subunit 1)
- FOXN1 (forkhead box N1)
- RFX6 (regulatory factor X6)
- ADGRF4 (adhesion G protein-coupled receptor F4)
- EMC7 (ER membrane protein complex subunit 7)
- PRKAR1A (protein kinase cAMP-dependent type I regulatory subunit alpha)
- ALCAM (activated leukocyte cell adhesion molecule)
- ZFHX3 (zinc finger homeobox 3)
- GABPB2 (GA binding protein transcription factor subunit beta 2)
- PDHB (pyruvate dehydrogenase E1 subunit beta)
- BHLHE22 (basic helix-loop-helix family member e22)
- ELOA (elongin A)
- IER5 (immediate early response 5)
- SERINC4 (serine incorporator 4)
- ARHGAP19 (Rho GTPase activating protein 19)
- ZNF280C (zinc finger protein 280C)
- C5orf27
- RAD54B (RAD54 homolog B)
- FRMD4B (FERM domain containing 4B)
- DDX50 (DExD-box helicase 50)
- WSCD2 (WSC domain containing 2)
- MYLK (myosin light chain kinase)
- TDG (thymine DNA glycosylase)
- SH3RF3 (SH3 domain containing ring finger 3)
- GDF11 (growth differentiation factor 11)
- SLC9B2 (solute carrier family 9 member B2)
- UBE2QL1 (ubiquitin conjugating enzyme E2 QL1)
- ZEB2 (zinc finger E-box binding homeobox 2)
- AL354993.1
- DDX49 (DEAD-box helicase 49)
- TRIM44 (tripartite motif containing 44)
- EIF1 (eukaryotic translation initiation factor 1)
- PLXNB2 (plexin B2)
- PTPRT (protein tyrosine phosphatase receptor type T)
- ATP6V1C2 (ATPase H+ transporting V1 subunit C2)
- ASB6 (ankyrin repeat and SOCS box containing 6)
- ZC3HAV1 (zinc finger CCCH-type containing, antiviral 1)
- LDB3 (LIM domain binding 3)
- SLC23A3 (solute carrier family 23 member 3)
- KPNA4 (karyopherin subunit alpha 4)
- DLG5 (discs large MAGUK scaffold protein 5)
- DNAJC19 (DnaJ heat shock protein family (Hsp40) member C19)
- CCDC152 (coiled-coil domain containing 152)
- KCNK1 (potassium two pore domain channel subfamily K member 1)
- KPNA6 (karyopherin subunit alpha 6)
- NIPBL (NIPBL cohesin loading factor)
- TRPM7 (transient receptor potential cation channel subfamily M member 7)
- OLIG3 (oligodendrocyte transcription factor 3)
- RB1 (RB transcriptional corepressor 1)
- TMTC3 (transmembrane O-mannosyltransferase targeting cadherins 3)
- KCNA7 (potassium voltage-gated channel subfamily A member 7)
- ZFP36L1 (ZFP36 ring finger protein like 1)
- ZNF536 (zinc finger protein 536)

Score weaker than -0.2, or not scored (113):
AC068987.1, ACTBL2, ACVR2A, ACVR2B, ALG6, AMER1, ANAPC16, ANKRD44, AP3M2, AP5M1, APTX, ARFGEF1, ARHGAP36, ATG2A, ATG7, B3GALNT2, B4GALT2, CACNA1I, CBL, CCDC171, CDC6, CDON, CENPP, CEP43, CHD7,
CLSPN, CLSTN1, CLVS2, COL5A1, CPEB4, CREB5, CTCF, CXCR5, DCC, DIAPH1, DIAPH2, DICER1, DKFZP779L1853, DNAH17-AS1, DNMT3A, DPP10, DST, DYNLT5, DYRK3, EIF5A2, ELP4, ENC1, FAXC, FNDC3B, FRK,
FTO, GALNTL6, GAPVD1, GRIN2B, HOXA11, IGDCC3, IL6ST, INTS8, KIF1B, KLHL15, LMTK2, LOC459477, MAPK1, MMP16, MRFAP1, MTCL3, MTMR4, MYO9A, NAA50, NCOA3, NDUFB9, NFAT5, NR6A1, OSBPL10, PAPLN,
PARP8, PCK2, PCNP, PHTF2, PLEKHO1, PPP1R3D, PRKACB, PRKG1, PTCHD1, RAB32, RAP1GAP2, RICTOR, RNF217, RPAP2, RUNX1, RUNX1T1, S1PR1, SCN1A, SLC11A2, SLC25A11, SLC5A3, SRGAP3, SRPX2, SYT6, TAOK1,
TMEM106B, TOR1A, TRERF1, TSHZ2, TYRP1, UBE2V2, VPS53, WDR7, WWC2, XPO4, ZBTB18, ZBTB20, ZNF366

microRNA family: miR-192/215 (seed UGACCUA)
Members: ptr-miR-192 CUGACCUAUGAAUUGACAGCC; ptr-miR-215 AUGACCUAUGAAUUGACAGAC
